methylsalicylate degradation

Organism: Zea mays Oh43
Source: MaizeGDB_E2P2_Oh43 E2P2 pathway table (computationally predicted pathway/genome database)

Identifier: PWY18C3-24
Pathway class: Metabolic Clusters; Phenylpropanoid Derivative Degradation
Linked pathways: methylsalicylate -> methylsalicylate biosynthesis
Expected taxonomic range: Magnoliopsida
Expected taxonomic range: Magnoliopsida
References: PMID 2088175, 11459065, 7858199, 17746925, 9489012, 12297650, 18631626, 8758979, 8624439, 17108957, 15337097, 17834449, 12837250, 22785561, 22699612, 19820324, 21535470, 25584724, 27303403, 20687805, 19131332, 17916738, 14673096, 12223676, 15668381, 20621100

Summary (from the reference record of this pathway):
The conversion of methylsalicylate to salicylate is part of the systemic acquired resistance (SAR) in plants. Plant defense is based on the interaction between pathogen and host on the molecular level, often referred to as gene-for-gene interaction [PMID 2088175] which elicits a response such as ion flux changes, increased production of reactive oxygen species (ROS) or the release/production of salicylate, nitric oxide and increased expression of pathogen related (PR) genes [PMID 11459065]. The hydroxybenzoate salicylate has been recognized as a stress hormone that functions as a signal in the SAR pathway in plants [PMID 7858199]. It has been proposed to be involved in the activation of plant defensive actions at both the infection as well as distal, uninfected sites, hence acting systemically. Plants attacked by pathogens often accumulate high amounts of salicylate [PMID 17746925]. Salicylate can be metabolized in plants in various ways and may occur as a methylated [PMID 9489012] (see methylsalicylate biosynthesis) or glucose conjugated compound [PMID 12297650] (compare also with phenylpropanoid volatiles glycoconjugation (tomato)). The expression of pathogen related (PR) genes in tobacco when infected with the tobacco mosaic virus (TMV) is similar to PR gene expressions after treatment with exogenous salicylate [PMID 18631626]. At the same time levels of methylsalicylate rise up in response to pathogen invasion. Aside from pathogen infections systemic acquired resistance (SAR) has been reported to be induced by a number of chemicals such as the above mentioned salicylate but also the synthetic compound acibenzolar-S-methyl [PMID 8758979] and at least for local resistance 2,2,2,2'-tetra-fluoroacetophenone [PMID 20687805, 19131332]. The former is widely used in agriculture because of its low toxicological impact on plants compared to commercially used pesticides [PMID 8624439]. The plant immune system is fine-tuned to attacks of pathogens and may respond directly or indirectly in various ways, for instance in form of a hypersensitive response (HR) [PMID 17108957]. There are still many open questions regarding the SAR immune response in plants but a clearer picture of the process has been obtained over the last years (reviewed in [PMID 7858199]). Although salicylate has been reported to be involved in many developmental processes in plants including thermogenesis [PMID 17834449] and stresses of biotic or abiotic nature the main focus of research was upon its role in plant immune responses and respective signaling pathways. The mechanism through which salicylate operates in the SAR immune response appears to be via methylsalicylate, which functions as a mobile signal in the phloem [PMID 17916738] and is re-converted to salicylate at the target issues by the action of the methylsalicylate esterase. The released salicylate then initiates the SAR response and induces the expression of NPR genes [PMID 15337097]. The latter, particularly NPR1 might be induced via redox changes [PMID 12837250] and has also been shown to interact with other NPR genes [PMID 22785561, 22699612]. However, not all immune responses in plants are upregulated in the same way. Some defense related pathways are responsive to salicylate but independent of NPR1 [PMID 19820324, 21535470]. Consequently, salicylate may not act as an receptor in the traditional sense but through many targets in various developmental processes related to biochemistry, physiology and pathology in plants and animals ([PMID 14673096, 25584724] and summarized in [PMID 27303403]). The purified methylsalicylate esterase from Nicotiana tabacum (SABP2) [PMID 12223676] was studied with respect to local and systemic resistance against the tobacco mosaic virus (TMV) [PMID 14673096]. Biochemical and structural research of the protein revealed the high affinity towards salicylate which allows the regulation of the enzyme at distal, unaffected tissues. The catalytic triad characteristic for the α/β hydrolase superfamily (Ser-81, His-238, and Asp-210) was present in SABP2 with Ser-81 being determined as essential for esterase activity [PMID 15668381]. The SABP2 encoded protein was shown to also catalyze the conversion of acibenzolar-S-methyl to acibenzolar. Interestingly, SABP2 silenced plants treated with acibenzolar-S-methyl (ASM) were unable to induce the expression of pathogenesis related (PR) genes, especially PR-1 whereas the same plants treated with the esterase product, i.e. acibenzolar elicit a SAR response. This indicates that the SABP2 encoded methylsalicylate esterase does not act as receptor in the SAR immune response but rather as a biochemical mediator in the SAR signaling pathway [PMID 20621100]. In contrast to tobacco which has very low concentrations of salicylate in non-induced tissues, potato (Solanum tuberosum) contains naturally rather high amounts of salicylate. Nevertheless, the methylsalicyl esterase (MES1) characterized from potato exhibited not only comparable biochemical properties but also, via its catalyzed reaction to form salicylate from methylsalicylate, elicited corresponding immune responses in this plant. In general, silencing of MES1 in Solanum tuberosum resulted in a different SAR, increased the level of methylsalicylate at induced leaves under concurrent decreased levels of salicylate at distal, untreated tissues and diminished the expression of pathogen-related (PR) genes, e.g. PR-1 [PMID 20687805].

Steps:
1. methylsalicylate + H2O => H+ + salicylate + methanol (EC 3.1.1.1; RXNQT-4366)
   enzyme: carboxylesterase, encoded by Zm00039ab011260, Zm00039ab038510, Zm00039ab038520, Zm00039ab040470, Zm00039ab049310, Zm00039ab067180, Zm00039ab091750, Zm00039ab094710, Zm00039ab099390, Zm00039ab101210, Zm00039ab101250, Zm00039ab112790, Zm00039ab112800, Zm00039ab118010, Zm00039ab118020, Zm00039ab120240, Zm00039ab120530, Zm00039ab120540, Zm00039ab120670, Zm00039ab124460, Zm00039ab124480, Zm00039ab133190, Zm00039ab145820, Zm00039ab148700, Zm00039ab150610, Zm00039ab165910, Zm00039ab165920, Zm00039ab182260, Zm00039ab182390, Zm00039ab199560, Zm00039ab199570, Zm00039ab206500, Zm00039ab208930, Zm00039ab217960, Zm00039ab230110, Zm00039ab233480, Zm00039ab242660, Zm00039ab243340, Zm00039ab249890, Zm00039ab276000, Zm00039ab276010, Zm00039ab276030, Zm00039ab280550, Zm00039ab283200, Zm00039ab290540, Zm00039ab293610, Zm00039ab293720, Zm00039ab293730, Zm00039ab297970, Zm00039ab300220, Zm00039ab306440, Zm00039ab306450, Zm00039ab306460, Zm00039ab306480, Zm00039ab314400, Zm00039ab315660, Zm00039ab321560, Zm00039ab321810, Zm00039ab321850, Zm00039ab321870, Zm00039ab321890, Zm00039ab321900, Zm00039ab321920, Zm00039ab333800, Zm00039ab335900, Zm00039ab335910, Zm00039ab335950, Zm00039ab335980, Zm00039ab335990, Zm00039ab336360, Zm00039ab343120, Zm00039ab343170, Zm00039ab343180, Zm00039ab345690, Zm00039ab345700, Zm00039ab345710, Zm00039ab345720, Zm00039ab345780, Zm00039ab349790, Zm00039ab357240, Zm00039ab357430, Zm00039ab358480, Zm00039ab358490, Zm00039ab359450, Zm00039ab373510, Zm00039ab380910, Zm00039ab384480, Zm00039ab384500, Zm00039ab391240, Zm00039ab406360, Zm00039ab432960
2. acibenzolar-S-methyl + H2O => acibenzolar + methanol (EC 3.1.1.1; RXN18C3-61)
   no enzyme is linked to this step in the database

Genes (91): Zm00039ab011260, Zm00039ab038510, Zm00039ab038520, Zm00039ab040470, Zm00039ab049310, Zm00039ab067180, Zm00039ab091750, Zm00039ab094710, Zm00039ab099390, Zm00039ab101210, Zm00039ab101250, Zm00039ab112790, Zm00039ab112800, Zm00039ab118010, Zm00039ab118020, Zm00039ab120240, Zm00039ab120530, Zm00039ab120540, Zm00039ab120670, Zm00039ab124460, Zm00039ab124480, Zm00039ab133190, Zm00039ab145820, Zm00039ab148700, Zm00039ab150610, Zm00039ab165910, Zm00039ab165920, Zm00039ab182260, Zm00039ab182390, Zm00039ab199560, Zm00039ab199570, Zm00039ab206500, Zm00039ab208930, Zm00039ab217960, Zm00039ab230110, Zm00039ab233480, Zm00039ab242660, Zm00039ab243340, Zm00039ab249890, Zm00039ab276000, Zm00039ab276010, Zm00039ab276030, Zm00039ab280550, Zm00039ab283200, Zm00039ab290540, Zm00039ab293610, Zm00039ab293720, Zm00039ab293730, Zm00039ab297970, Zm00039ab300220, Zm00039ab306440, Zm00039ab306450, Zm00039ab306460, Zm00039ab306480, Zm00039ab314400, Zm00039ab315660, Zm00039ab321560, Zm00039ab321810, Zm00039ab321850, Zm00039ab321870, Zm00039ab321890, Zm00039ab321900, Zm00039ab321920, Zm00039ab333800, Zm00039ab335900, Zm00039ab335910, Zm00039ab335950, Zm00039ab335980, Zm00039ab335990, Zm00039ab336360, Zm00039ab343120, Zm00039ab343170, Zm00039ab343180, Zm00039ab345690, Zm00039ab345700, Zm00039ab345710, Zm00039ab345720, Zm00039ab345780, Zm00039ab349790, Zm00039ab357240, Zm00039ab357430, Zm00039ab358480, Zm00039ab358490, Zm00039ab359450, Zm00039ab373510, Zm00039ab380910, Zm00039ab384480, Zm00039ab384500, Zm00039ab391240, Zm00039ab406360, Zm00039ab432960
